A KEGG organism pathway
Organism: Bacillus halotolerans (Prokaryotes > Bacteria > Bacilli > Bacillus)
Genes are placed on KEGG's reference pathway by orthology. The organism may not use every step.
Only part of this genome's gene assignments is listed here.

## Interactions and regulation (reference wiring, genes placed by orthology)
* DIC78_16265 [luxS] is linked to R-THMF (relation type not given).
* DIC78_06390 [phrH] is linked to DIC78_06395 [rapH] via PhrC pentapeptide/PhrF pentapeptide/PhrK pentapeptide.

## Genes
* DIC78_20135: anthranilate synthase component I [K01657; EC 4.1.3.27]
* DIC78_04485: long-chain fatty acid--CoA ligase [K01897; EC 6.2.1.3]
* DIC78_17350: long-chain fatty acid--CoA ligase [K01897; EC 6.2.1.3]
* DIC78_04410: competence protein [K02250]
* DIC78_01415: signal recognition particle-docking protein FtsY [K03110]
* yajC (DIC78_17790): preprotein translocase subunit YajC [K03210]
* DIC78_03270: phosphatase RapA inhibitor [K06352]
* DIC78_12245: aspartate phosphatase [K06364; EC 3.1.-.-]
* DIC78_06395: aspartate phosphatase [K06366; EC 3.1.-.-]
* DIC78_16265: S-ribosylhomocysteine lyase [K07173; EC 4.4.1.21]
* spo0A (DIC78_19340): two-component system, response regulator, stage 0 sporulation protein A [K07699]
* DIC78_04050: peptidase M4 family protein [K08777; EC 3.4.24.-]
* DIC78_03850: peptide ABC transporter ATP-binding protein [K10823]
* ribD (DIC78_19825): diaminohydroxyphosphoribosylaminopyrimidine deaminase / 5-amino-6-(5-phosphoribosylamino)uracil reductase [K11752; EC 3.5.4.26, 1.1.1.193]
* DIC78_03865: ABC transporter permease [K15581]
* DIC78_03860: ABC transporter permease [K15582]
* srfAA (DIC78_08230): surfactin/lichenysin synthetase A [K15654]
* srfAB (DIC78_08225): surfactin/lichenysin synthetase B [K15655]
* srfAC (DIC78_08220): surfactin/lichenysin synthetase C [K15656]
* srfAD (DIC78_08215): external thioesterase TEII [K15657]
* DIC78_06390: phosphatase RapH regulator [K20389]

This pathway is Quorum sensing - Bacillus halotolerans.
KEGG pathway bht02024
Class: Cellular Processes > Cellular community - prokaryotes

Quorum sensing (QS) is a regulatory system that allows bacteria to share information about cell density and adjust gene expression accordingly. All QS bacteria produce and release chemical signal molecules called autoinducers (AIs) that increase in concentration as a function of cell density. The most commonly studied AIs belong to one of the following three categories: acylated homoserine lactones, also referred to as AI-1, used by Gram-negative bacteria; peptide signals, used by Gram-positive bacteria; and AI-2, used by both Gram-negative and Gram-positive bacteria. QS can be divided into at least 4 steps: production of AIs by the bacterial cell; release of AIs, either actively or passively, into the surrounding environment; recognition of AIs by specific receptors; and leading to changes in gene regulation once they exceed a threshold concentration. The processes controlled by QS include virulence, competence, conjugation, antibiotic production, motility, sporulation, and biofilm formation.
